Biotin biosynthesis in Panacibacter ginsenosidivorans

Class: Cofactor biosynthesis. Proteins placed by automatic annotation (unreviewed entries).

Sub-pathway: 7,8-diaminononanoate from 8-amino-7-oxononanoate (SAM route)
Step 1 of 1: adenosylmethionine--8-amino-7-oxononanoate transaminase (EC 2.6.1.62). Genes: bioA (FRZ67_07795, A0A5B8V8P0)
  (8S)-8-amino-7-oxononanoate + S-adenosyl-L-methionine = S-adenosyl-4-methylsulfanyl-2-oxobutanoate + (7R,8S)-7,8-diammoniononanoate [RHEA:16861]

Sub-pathway: biotin from 7,8-diaminononanoate
Step 1 of 2: dethiobiotin synthase (EC 6.3.3.3). Genes: bioD (FRZ67_08490, A0A5B8V907)
  (7R,8S)-7,8-diammoniononanoate + CO2 + ATP = (4R,5S)-dethiobiotin + ADP + phosphate + 3 H(+) [RHEA:15805]
Step 2 of 2: biotin synthase (EC 2.8.1.6). Genes: bioB (FRZ67_09550, A0A5B8VB58)
  (4R,5S)-dethiobiotin + (sulfur carrier)-SH + 2 reduced [2Fe-2S]-[ferredoxin] + 2 S-adenosyl-L-methionine = (sulfur carrier)-H + biotin + 2 5'-deoxyadenosine + 2 L-methionine + 2 oxidized [2Fe-2S]-[ferredoxin] [RHEA:22060]
